EMBL GEMs Streptomyces glaucescens GLA O: Aromatic Compounds Degradation, B Ketoadipate pathway
Organism: Streptomyces glaucescens GLA O
6 reactions and 2 genes.
The model file names no subsystems; reactions are grouped by the subsystem or pathway that their identifiers have in BiGG, VMH, KEGG or MetaCyc, so a group may be only a fragment of its pathway.

1. 4 hydroxybenzoate NADPHoxygen oxidoreductase  3 hydroxylating, EC 1.14.13.33
   4-Hydroxybenzoate + H+ + NADPH + O2 => H2O + NADP+ + 3,4-Dihydroxybenzoate  (cytosol)
   Genes: WP_043498742.1

2. Protocatechuate 3 4 dioxygenase, EC 1.13.11.3
   O2 + 3,4-Dihydroxybenzoate => 2 H+ + Cis,cis-Butadiene-1,2,4-tricarboxylate  (cytosol)

3. MUCCY kt, EC 5.5.1.2
   H+ + Cis,cis-Butadiene-1,2,4-tricarboxylate => 4-Carboxymuconolactone  (cytosol)

4. 4CMLCL kt, EC 4.1.1.44
   H+ + 4-Carboxymuconolactone => CO2 + 5-Oxo-4,5-dihydrofuran-2-acetate  (cytosol)

5. 3-oxoadipate enol-lactone hydrolase, EC 3.1.1.24
   H2O + 5-Oxo-4,5-dihydrofuran-2-acetate => H+ + 3-Oxoadipate  (cytosol)
   Genes: WP_043505050.1

6. 3-oxoadipate CoA-transferase, EC 2.8.3.6
   Succinyl-CoA + 3-Oxoadipate => 3-Oxoadipyl-CoA + Succinate  (cytosol)